Amino Acid Metabolism in Ruegeria conchae TW15
Subsystem of EMBL GEMs Ruegeria conchae TW15, a genome-scale metabolic model of Ruegeria conchae TW15. It holds 4 reactions and 5 genes.
The model file names no subsystems; reactions are grouped by the subsystem or pathway that their identifiers have in BiGG, VMH, KEGG or MetaCyc, so a group may be only a fragment of its pathway.

1. L-alanine dehydrogenase, EC 1.4.1.1
   L-Alanine + H2O + Nicotinamide adenine dinucleotide => H+ + Nicotinamide adenine dinucleotide - reduced + Ammonium + Pyruvate  (cytosol)
   Genes: WP_010443598.1

2. Carboxyspermidine dehydrogenase, EC 1.5.1.43
   L-Aspartate 4-semialdehyde + H+ + Nicotinamide adenine dinucleotide phosphate - reduced + Putrescine => H2O + Nicotinamide adenine dinucleotide phosphate + Carboxyspermidine  (cytosol)
   Genes: WP_010443347.1

3. Carboxynorspermidine decarboxylase, EC 4.1.1.96
   H+ + Carboxyspermidine => CO2 + Spermidine  (cytosol)
   Genes: WP_010443348.1

4. Ornithine transacetylase, EC 2.3.1.35
   N2-Acetyl-L-ornithine + L-Glutamate <=> N-Acetyl-L-glutamate + Ornithine  (cytosol)
   Genes: WP_010440470.1 or WP_010442931.1